One subsystem of 2710587.3 (emmamglass/ProbioticsAndWomensHealth), a genome-scale metabolic model of Pseudomonas iridis: 16 reactions and 33 genes.
The model file names no subsystems; reactions are grouped by the subsystem or pathway that their identifiers have in BiGG, VMH, KEGG or MetaCyc, so a group may be only a fragment of its pathway.
Identifiers like pfo:Pfl01_0832 are KEGG genes, often of other species, which seem to stand in for this genome's matching genes.

1. 4-Carboxymuconolactone carboxy-lyase, EC 4.1.1.44
   4-Carboxymuconolactone + H+ => 3-oxoadipate-enol-lactone + CO2  (cytosol)
   Genes: pfo:Pfl01_0832 or sij:SCIP_0574 or amq:AMETH_1373 or ppuu:PputUW4_03200 or pkr:AYO71_09130 or rhy:RD110_24780 or rav:AAT18_24240 or bxe:Bxe_B1954

2. 4-Carboxymethylbut-3-en-4-olide enol-lactonohydrolase, EC 3.1.1.24
   3-oxoadipate-enol-lactone + H2O <=> 3-Oxoadipate + H+  (cytosol)
   Genes: bih:BIP78_0845 or micc:AUP74_02287 or pkr:AYO71_09125 or mci:Mesci_6252 or pke:DLD99_07895 or mhi:Mhar_0725 or rav:AAT18_24240 or kfl:Kfla_2310 or sgs:AVL59_27675

3. 2-Carboxy-2,5-dihydro-5-oxofuran-2-acetate lyase (decyclizing), EC 5.5.1.2
   4-Carboxymuconolactone => 3-Carboxy-cis,cis-muconate + H+  (cytosol)
   Genes: pfo:Pfl01_1273

4. Catechol:oxygen 2,3-oxidoreductase(decyclizing), EC 1.13.11.2
   Catechol + O2 => 2-Hydroxymuconic semialdehyde + H+  (cytosol)
   Genes: vil:CFK37_04190

5. 2-Hydroxymuconate-Semialdehyde Formylhydrolase, EC 3.7.1.9
   H2O + 2-Hydroxymuconic semialdehyde => Formate + H+ + Oxopent-4-enoate  (cytosol)
   Genes: hch:HCH_03715

6. 2,3-dihydroxybenzenesulfonate 2,3-dioxygenase, EC 1.13.11.2
   3-Sulfocatechol + H2O + O2 => 2 H+ + Sulfite + 2-Hydroxymuconate  (cytosol)
   Genes: vil:CFK37_04190

7. 4-oxalocrotonate tautomerase, EC 5.3.2.-, 5.3.2.6
   2-Hydroxymuconate <=> 4-Oxalocrotonate  (cytosol)
   Genes: psv:PVLB_12430

8. benzoate 1,2-dioxygenase, EC 1.14.12.10
   NADH + O2 + H+ + Benzoate => cis-1,2-dihydroxybenzoate + NAD  (cytosol)
   Genes: hoh:Hoch_5279

9. rxn03898, EC 1.14.12.10
   NADPH + O2 + H+ + Benzoate => NADP + cis-1,2-dihydroxybenzoate  (cytosol)
   Genes: hoh:Hoch_5279

10. 3-hydroxypimeloyl-CoA:NAD+ oxidoreductase, EC 1.1.1.259
   3-Hydroxypimelyl-CoA + NAD <=> 3-Ketopimelyl-CoA + NADH + H+  (cytosol)
   Genes: pman:OU5_5470 or pkr:AYO71_04140 or pke:DLD99_09535 or cbw:RR42_s3042

11. dicarboxylate 3oxoacyl-coa thiolase (c7:0), EC 2.3.1.-
   3-Ketopimelyl-CoA + CoA <=> Glutaryl-CoA + Acetyl-CoA  (cytosol)
   Genes: pkr:AYO71_22485 or pfk:PFAS1_20945

12. rxn03864, EC 1.1.1.-
   2-Hydroxycyclohexane-1-carboxyl-CoA + NAD => 2-Oxocyclohexane-1-carbonyl-CoA + NADH + H+  (cytosol)
   Genes: nno:NONO_c50470

13. 4-Hydroxybenzoate,Nadph:Oxygen Oxidoreductase (3-Hydroxylating), EC 1.14.13.2, 1.14.13.33
   NADPH + O2 + H+ + 4-Hydroxybenzoate => H2O + NADP + Protocatechuate  (cytosol)
   Genes: pkr:AYO71_24320

14. Protocatechuate:oxygen 3,4-oxidoreductase (decyclizing), EC 1.13.11.3
   Protocatechuate + O2 => 3-Carboxy-cis,cis-muconate + 2 H+  (cytosol)
   Genes: rag:B739_1836 or pfx:A7318_06030 or pkr:AYO71_09110

15. 4-Hydroxy-4-Methyl-2-Oxoglutarate Pyruvate-Lyase (Pyruvate-Forming), EC 4.1.3.17
   Parapyruvate <=> 2 Pyruvate  (cytosol)
   Genes: mll:B1R94_23490

16. 4-Carboxy-4-Hydroxy-2-Oxoadipate Oxaloacetate-Lyase (Pyruvate-Forming), EC 4.1.3.17
   4-Carboxy-4-hydroxy-2-oxoadipate <=> Pyruvate + Oxaloacetate  (cytosol)
   Genes: mll:B1R94_23490

Subsystem: Benzoate degradation